S-adenosyl-L-methionine biosynthesis in Psychroflexus gondwanensis ACAM 44

Class: Amino-acid biosynthesis. Proteins placed by automatic annotation (unreviewed entries).

Sub-pathway: S-adenosyl-L-methionine from L-methionine
Step 1 of 1: methionine adenosyltransferase (EC 2.5.1.6). Genes: metK (pgond44_02943, N1WYI4)
  L-methionine + ATP + H2O = S-adenosyl-L-methionine + phosphate + diphosphate [RHEA:21080]
